Protein modification > cysteine disulfide formation > apoplast
Avicennia marina, MapMan bin assignment (PLAZA 5.0)

Identifier: 18.12.4
Parent bin: Protein modification > cysteine disulfide formation
Child terms with annotated genes: Protein modification > cysteine disulfide formation > apoplast > atypical quiescin sulfhydryl oxidase (QSOX) (2)

Protein modification > cysteine disulfide formation > apoplast > atypical quiescin sulfhydryl oxidase (QSOX) (2):
MSTRG.884, MSTRG.2191
